UMP biosynthesis via de novo pathway in Shewanella amazonensis SB2B

Class: Pyrimidine metabolism. Proteins placed by automatic annotation (unreviewed entries).

Sub-pathway: (S)-dihydroorotate from bicarbonate
Step 1 of 3: carbamoyl-phosphate synthase (glutamine-hydrolyzing) (EC 6.3.5.5); glutaminase (EC 3.5.1.2). Genes: carA (Sama_2504, A1S8K0)
  hydrogencarbonate + L-glutamine + 2 ATP + H2O = carbamoyl phosphate + L-glutamate + 2 ADP + phosphate + 2 H(+) [RHEA:18633]
  L-glutamine + H2O = L-glutamate + NH4(+) [RHEA:15889]
Step 1 of 3: carbamoyl-phosphate synthase (glutamine-hydrolyzing) (EC 6.3.5.5); carbamoyl-phosphate synthase (ammonia) (EC 6.3.4.16). Genes: carB (Sama_2503, A1S8J9)
  hydrogencarbonate + L-glutamine + 2 ATP + H2O = carbamoyl phosphate + L-glutamate + 2 ADP + phosphate + 2 H(+) [RHEA:18633]
  hydrogencarbonate + NH4(+) + 2 ATP = carbamoyl phosphate + 2 ADP + phosphate + 2 H(+) [RHEA:18029]
Step 2 of 3: aspartate carbamoyltransferase (EC 2.1.3.2). Genes: Sama_0840 (A1S3U1)
  carbamoyl phosphate + L-aspartate = N-carbamoyl-L-aspartate + phosphate + H(+) [RHEA:20013]

Sub-pathway: UMP from orotate
Step 1 of 2: orotate phosphoribosyltransferase (EC 2.4.2.10). Genes: pyrE (Sama_0321, A1S2C6)
  orotidine 5'-phosphate + diphosphate = orotate + 5-phospho-alpha-D-ribose 1-diphosphate [RHEA:10380]
Step 2 of 2: orotidine-5'-phosphate decarboxylase (EC 4.1.1.23). Genes: pyrF (Sama_1740, A1S6D9)
  orotidine 5'-phosphate + H(+) = UMP + CO2 [RHEA:11596]
